A KEGG organism pathway
Organism: Thermoleptolyngbya sichuanensis (Prokaryotes > Bacteria > Cyanobacteriota > Thermoleptolyngbya)
Genes are placed on KEGG's reference pathway by orthology. The organism may not use every step.

[Interactions and regulation (reference wiring, genes placed by orthology)]
- HPC62_10730 [MMAB] activates Cob(II)alamin by binding.

[Genes]
- HPC62_10730: P-loop NTPase family protein [K00798; EC 2.5.1.17]
- metH (HPC62_14730): methionine synthase [K00548; EC 2.1.1.13]

This pathway is Cobalamin transport and metabolism - Thermoleptolyngbya sichuanensis.
KEGG pathway theu04980
Class: Organismal Systems > Digestive system
